Disease: hypomyelinating leukodystrophy 19
Species: Mus musculus
Database: Rat Genome Database disease ontology annotations
Description: A hypomyelinating leukodystrophy characterized by onset of transient neurologic abnormalities in early infancy with resolution within the first or second decades that has material basis in heterozygous mutation in the TMEM63A gene on chromosome 1q42.
Identifier: DOID:0070400
Synonyms: HLD19; hypomyelinating leukodystrophy 19, transient infantile; TMEM63A-RELATED CONDITION
Parent terms: is a autosomal dominant disease; is a hypomyelinating leukodystrophy
Evidence codes: ISO sequence orthology

Genes annotated directly (1):
- Tmem63a (transmembrane protein 63a): ISO from OMIM; ISO from ClinVar PMID:25741868
